Purine nucleoside salvage in Amycolatopsis panacis

Class: Purine metabolism. Proteins placed by automatic annotation (unreviewed entries).

Member: purine-nucleoside phosphorylase (EC 2.4.2.1). Genes: D5S19_19170 (A0A419I1X4)
  a purine 2'-deoxy-D-ribonucleoside + phosphate = a purine nucleobase + 2-deoxy-alpha-D-ribose 1-phosphate [RHEA:36431]
